# Wnt signaling pathway - Austrofundulus limnaeus (annual killifish)
KEGG pathway alim04310
Organism: Austrofundulus limnaeus (annual killifish) (Eukaryotes > Animals > Fishes > other Teleostei)
Projected from a reference pathway through KEGG orthologs, so not all of it need apply to this organism.
Class: Environmental Information Processing > Signal transduction

## Interactions and regulation (reference wiring, genes placed by orthology)
Key: -> activation, -| inhibition, => induced expression, =| repressed expression, --- binding, -+- dissociation, ..> indirect effect, -/- lost interaction, ... state change.
rspo1 group (rspo1, rspo4, rspo2, rspo3) is linked to lgr4/lgr6/106532835 [LGR5] (relation type not given)
rspo1 group -| rnf43; znrf3
znrf3 -| fzd2 group (fzd2, fzd3a, fzd4, fzd8a, fzd5, fzd6, fzd1, fzd10, fzd9b, 106523685 [FZD3], 106525940 [FZD5_8], 106519701 [FZD1_7], 106531850 [FZD1_7])
fzd2 group ..> dvl1a
dvl1a -| 106535279 [GSK3B]
dvl1a --- 106513121 [CSNK2A] group (106513121 [CSNK2A], 106517721 [CSNK2A], 106534185 [CSNK2A], 106536869 [CSNK2A], 106517726 [CSNK2B], 106537173 [CSNK2B])
106535279 [GSK3B] --- gbp
106535279 [GSK3B] -| ctnnb1/106515726 [CTNNB1] (phosphorylation)
gbp --- dvl1a
ctnnb1/106515726 [CTNNB1] -> tcf7 group (tcf7, tcf7l1b, tcf7l2, lef1, 106532889 [TCF7], 106513792 [TCF7L1])
tcf7 group => myc/mych/106531183 [MYC]; jun/106534447 [JUN]; ccnd1/ccnd2/ccnd3; ppardb
rnf43 -| fzd2 group
porcn/106527381 [PORCN] -> wnt2ba group (wnt2ba, wnt2b, wnt2, wnt3, wnt3a, wnt4, wnt4b, wnt5b, wnt5a, wnt6b, wnt7ba, wnt7bb, wnt8b, wnt9a, wnt9b, wnt10a, wnt10b, wnt11, wnt1, 106526881 [WNT7], 106532337 [WNT7], 106528879 [WNT8], 106528881 [WNT8], 106511763 [WNT16], 106535249 [WNT16])
wnt2ba group -> fzd2 group; 106536769 [LRP5_6]
106536769 [LRP5_6] --- fzd2 group
dand5 -| wnt2ba group
notum1b/notum2/notum1a -| wnt2ba group
serpinf1 -| 106536769 [LRP5_6]
sfrp2l group (sfrp2l, sfrp2, frzb, sfrp5, 106531582 [SFRP1]) -| wnt2ba group; fzd2 group
cxxc4/106536046 [IDAX] -| dvl1a
prkacba group (prkacba, prkacbb, 106526233 [PKA], 106534672 [PKA]) --- psen1
prkacba group -| 106535279 [GSK3B]
prkacba group phosphorylates ctnnb1/106515726 [CTNNB1]
psen1 -> ctnnb1/106515726 [CTNNB1]
csnk1a1 --- axin1 group (axin1, 106522717 [AXIN1], 106518754 [AXIN2], 106524605 [AXIN2]); ctnnb1/106515726 [CTNNB1]
axin1 group --- csnk1e/106537235 [CSNK1E]; dvl1a; 106535279 [GSK3B]; apc2/apc; ctnnb1/106515726 [CTNNB1]
apc2/apc --- ctnnb1/106515726 [CTNNB1]; dvl1a
lzts2a/lzts2 -| ctnnb1/106515726 [CTNNB1]
map3k7/106519963 [MAP3K7] phosphorylates nlk1/nlk2
nlk1/nlk2 -| tcf7 group (phosphorylation)
sirt1 -| ctnnb1/106515726 [CTNNB1]
chd8 -| ctnnb1/106515726 [CTNNB1]
ruvbl1 --- tcf7 group; ctnnb1/106515726 [CTNNB1]
smad4a -> tcf7 group
crebbpb group (crebbpb, ep300b, 106511288 [EP300], 106511457 [EP300], 106524470 [EP300], 106532533 [EP300]) --- tcf7 group
sost -| 106536769 [LRP5_6]
bambia -> 106536769 [LRP5_6]; fzd2 group (binding/association)
bambia -> dvl1a
apcdd1l/apcdd1 -| wnt2ba group; 106536769 [LRP5_6]
nkd1/nkd2b -> dvl1a
nkd1/nkd2b -| dvl1a
dvl1a ..> rac2 group (rac2, 106518736 [RAC1], 106531815 [RAC1], 106531821 [RAC1], 106531822 [RAC1], 106537026 [RAC1], 106535622 [RAC3], 106535925 [RAC3])
dvl1a --- vangl1 group (vangl1, vangl2, 106523711 [VANGL], 106530637 [VANGL]); prickle2b group (prickle2b, prickle2a, prickle1b, prickle1a, prickle3, 106536351 [PRICKLE])
prickle2b group --- vangl1 group
rac2 group -> mapk10/mapk9/mapk8a
senp2 -| dvl1a
apc2/apc --- skp1
skp1 --- tbl1x group (tbl1x, 106523855 [TBL1], 106530177 [TBL1], 106533108 [TBL1])
tbl1x group --- apc2/apc
tbl1x group ubiquitinates ctnnb1/106515726 [CTNNB1]
cacybp --- skp1
fbxw11a ubiquitinates ctnnb1/106515726 [CTNNB1]
fbxw11a --- skp1
skp1 --- cul1
cul1 --- rbx1
ctnnbip1 -| ctnnb1/106515726 [CTNNB1]
sox17 -| tcf7 group
ctbp2a group (ctbp2a, ctbp1, ctbp2, ctbp1l) -| tcf7 group
tle3b group (tle3b, tle2a, tle2b, 106535810 [GRO], 106535916 [GRO], 106536919 [GRO]) -| tcf7 group
ctnnd2a -| tcf7 group
106524061 [RHOA] ..> mapk10/mapk9/mapk8a
106524061 [RHOA] -+- daam2/daam1a/106516923 [DAAM]
106524061 [RHOA] -> rock2a/106522615 [ROCK2]
daam2/daam1a/106516923 [DAAM] --- dvl1a
wnt11 -> fzd2 group
fzd2 group --- ror1/ror2; ryk
invs --- dvl1a
wnt5b/wnt5a -> fzd2 group
fzd2 group ..> plcb4b group (plcb4b, plcb1l, plcb2, plcb3, plcb1)
plcb4b group is linked to camk2g2 group (camk2g2, camk2b1, camk2d2, camk2a, 106516639 [CAMK2], 106523895 [CAMK2], 106524495 [CAMK2], 106530901 [CAMK2], 106536360 [CAMK2]), ppp3ca group (ppp3ca, ppp3cca, ppp3ccb, ppp3r1, 106514051 [PPP3C], 106531460 [PPP3C]) and prkcab group (prkcab, prkcb, prkcg, 106516520 [PRKCB], 106519663 [PRKCB]) via Calcium cation
ppp3ca group dephosphorylates nfatc1 group (nfatc1, nfatc2a, nfatc2, nfatc3a, nfatc4, 106525012 [NFATC1], 106523419 [NFATC3])

## Genes
porcn (106519341): protein-serine O-palmitoleoyltransferase porcupine isoform X1 [K00181; EC 2.3.1.250]
106527381: protein-serine O-palmitoleoyltransferase porcupine-like [K00181; EC 2.3.1.250]
wnt2ba (106517635): protein Wnt-2b-A-like [K00182]
wnt2b (106524393): protein Wnt-2b [K00182]
wnt2 (106530895): protein Wnt-2-like [K00182]
wnt3 (106521945): proto-oncogene Wnt-3-like [K00312]
wnt3a (106533325): protein Wnt-3a [K00312]
wnt4 (106528517): protein Wnt-4 [K00408]
wnt4b (106529149): protein Wnt-4-like [K00408]
wnt5b (106521788): protein Wnt-5b [K00444]
wnt5a (106523963): protein Wnt-5a-like [K00444]
wnt6b (106523158): protein Wnt-6 [K00445]
wnt7ba (106521820): protein Wnt-7b isoform X1 [K00572]
106526881: protein Wnt-7a-like [K00572]
wnt7bb (106528191): protein Wnt-7b isoform X1 [K00572]
106532337: protein Wnt-7a [K00572]
wnt8b (106515365): protein Wnt-8b [K00714]
106528879: protein Wnt-8a-like isoform X1 [K00714]
106528881: protein Wnt-8-like [K00714]
wnt9a (106533315): protein Wnt-9a [K01064]
wnt9b (106537331): protein Wnt-9b-like [K01064]
wnt10a (106523159): protein Wnt-10a [K01357]
wnt10b (106524799): protein Wnt-10b-like [K01357]
wnt11 (106517206): protein Wnt-11 [K01384]
106511763: protein Wnt-16-like [K01558]
106535249: protein Wnt-16-like [K01558]
dand5 (106515177): cerberus 1 [K01645]
apc2 (106520257): LOW QUALITY PROTEIN: adenomatous polyposis coli protein 2 [K02085]
apc (106537373): adenomatous polyposis coli protein-like [K02085]
ctnnb1 (106514207): catenin beta 1 [K02105]
106515726: catenin beta 1 [K02105]
106522717: axin 1 [K02157]
axin1 (106528550): axin 1 [K02157]
106531582: secreted frizzled-related protein 1 [K02166]
sfrp2l (106517262): secreted frizzled-related protein 2 [K02176]
sfrp2 (106519682): secreted frizzled-related protein 2 [K02176]
sfrp5 (106537208): secreted frizzled-related protein 5-like [K02222]
fzd2 (106528176): frizzled-2 [K02235]
106523685: frizzled-3-like isoform X1 [K02329]
fzd3a (106528906): frizzled-3 [K02329]
dvl1a (106519324): segment polarity protein dishevelled homolog DVL-1 isoform X1 [K02353]
fzd4 (106521484): frizzled-4 [K02354]
fzd8a (106521115): frizzled-8 [K02375]
106525940: frizzled-8-like [K02375]
fzd5 (106537279): frizzled-5-like [K02375]
fzd6 (106523912): frizzled-6 [K02376]
fzd1 (106519008): frizzled-1-like [K02432]
106519701: frizzled-7-A-like [K02432]
106531850: frizzled-7-A-like [K02432]
tcf7 (106524564): transcription factor 7 isoform X1 [K02620]
106532889: transcription factor 7-like isoform X1 [K02620]
prkcab (106518739): protein kinase C alpha type [K02677; EC 2.7.11.13]
prkcb (106534248): protein kinase C beta type isoform X1 [K02677; EC 2.7.11.13]
fzd10 (106516680): frizzled-10 [K02842]
fzd9b (106524373): frizzled-9 [K02842]
106536769: low-density lipoprotein receptor-related protein 5-like [K03068]
106535279: glycogen synthase kinase-3 beta [K03083; EC 2.7.11.26]
skp1 (106524567): S-phase kinase-associated protein 1 [K03094]
gbp (106536974): frequently rearranged in advanced T-cell lymphomas 2 [K03096]
106513121: casein kinase II subunit alpha'-like [K03097; EC 2.7.11.1]
106517721: casein kinase II subunit alpha-like [K03097; EC 2.7.11.1]
106534185: casein kinase II subunit alpha [K03097; EC 2.7.11.1]
106536869: casein kinase II subunit alpha' [K03097; EC 2.7.11.1]
106517726: casein kinase II subunit beta-like [K03115]
106537173: casein kinase II subunit beta [K03115]
wnt1 (106524809): proto-oncogene Wnt-1 [K03209]
nkd1 (106517232): naked cuticle [K03213]
nkd2b (106517777): naked cuticle [K03213]
cxxc4 (106534265): CXXC-type zinc finger protein 4 [K03344]
106536046: CXXC-type zinc finger protein 5-like [K03344]
senp2 (106518463): sentrin-specific protease 2-like isoform X1 [K03345; EC 3.4.22.68]
cul1 (106531655): cullin-1 [K03347]
fbxw11a (106517031): F-box/WD repeat-containing protein 11 isoform X1 [K03362]
rbx1 (106520678): E3 ubiquitin-protein ligase RBX1 [K03868; EC 2.3.2.32]
106532835: leucine-rich repeat-containing G-protein coupled receptor 5A-like [K04308]
lgr4 (106530444): leucine-rich repeat-containing G-protein coupled receptor 4 [K04309]
prkacba (106511338): cAMP-dependent protein kinase catalytic subunit beta isoform X1 [K04345; EC 2.7.11.11]
106526233: cAMP-dependent protein kinase catalytic subunit alpha [K04345; EC 2.7.11.11]
prkacbb (106533807): cAMP-dependent protein kinase catalytic subunit beta-like isoform X1 [K04345; EC 2.7.11.11]
106534672: cAMP-dependent protein kinase catalytic subunit alpha-like [K04345; EC 2.7.11.11]
106514051: serine/threonine-protein phosphatase 2B catalytic subunit alpha isoform-like [K04348; EC 3.1.3.16]
ppp3ca (106514880): serine/threonine-protein phosphatase 2B catalytic subunit alpha isoform isoform X1 [K04348; EC 3.1.3.16]
ppp3cca (106521933): serine/threonine-protein phosphatase 2B catalytic subunit alpha isoform-like isoform X1 [K04348; EC 3.1.3.16]
ppp3ccb (106524411): serine/threonine-protein phosphatase 2B catalytic subunit gamma isoform-like isoform X1 [K04348; EC 3.1.3.16]
106531460: serine/threonine-protein phosphatase 2B catalytic subunit alpha isoform-like [K04348; EC 3.1.3.16]
myc (106525658): myc proto-oncogene protein [K04377]
mych (106529105): transcriptional regulator Myc-2-like [K04377]
106531183: transcriptional regulator Myc-B-like [K04377]
106518754: axin-2-like isoform X1 [K04385]
106524605: axin-2-like [K04385]
106518736: ras-related C3 botulinum toxin substrate 1 [K04392]
106531815: rho-related protein racD-like [K04392]
106531821: ras-related C3 botulinum toxin substrate 1-like isoform X1 [K04392]
106531822: ras-related C3 botulinum toxin substrate 1-like [K04392]
106537026: ras-related C3 botulinum toxin substrate 1-like [K04392]
106519963: mitogen-activated protein kinase kinase kinase 7-like [K04427; EC 2.7.11.25]
map3k7 (106535535): mitogen-activated protein kinase kinase kinase 7 isoform X1 [K04427; EC 2.7.11.25]
mapk10 (106516220): mitogen-activated protein kinase 10 isoform X1 [K04440; EC 2.7.11.24]
mapk9 (106517558): mitogen-activated protein kinase 9-like isoform X1 [K04440; EC 2.7.11.24]
mapk8a (106524736): mitogen-activated protein kinase 8 [K04440; EC 2.7.11.24]
106525012: nuclear factor of activated T-cells, cytoplasmic 1-like [K04446]
nfatc1 (106529394): nuclear factor of activated T-cells, cytoplasmic 1-like [K04446]
jun (106521291): transcription factor AP-1 [K04448]
106534447: transcription factor AP-1-like [K04448]
tp53 (106525321): cellular tumor antigen p53 [K04451]
nlk1 (106510762): serine/threonine-protein kinase NLK2-like [K04468; EC 2.7.11.24]
nlk2 (106535832): serine/threonine-protein kinase NLK [K04468; EC 2.7.11.24]
106513792: transcription factor 7-like 1-B isoform X1 [K04490]
tcf7l1b (106520143): transcription factor 7-like 1 [K04490]
tcf7l2 (106534544): transcription factor 7-like 2 isoform X1 [K04491]
lef1 (106517066): lymphoid enhancer-binding factor 1 isoform X1 [K04492]
ctnnbip1 (106522665): beta-catenin-interacting protein 1 (inhibitor of beta-catenin and Tcf-4) [K04493]
chd8 (106517896): chromodomain-helicase-DNA-binding protein 8 isoform X1 [K04494; EC 5.6.2.-]
sox17 (106517464): transcription factor SOX-17 [K04495]
ctbp2a (106513161): trithorax group protein osa isoform X1 [K04496; EC 1.1.1.428]
ctbp1 (106513230): C-terminal-binding protein 1 [K04496; EC 1.1.1.428]
ctbp2 (106516603): C-terminal-binding protein 2 isoform X1 [K04496; EC 1.1.1.428]
ctbp1l (106517632): C-terminal-binding protein 1-like isoform X1 [K04496; EC 1.1.1.428]
tle3b (106512965): transducin-like enhancer protein 3 isoform X1 [K04497]
tle2a (106521549): transducin-like enhancer protein 1 [K04497]
tle2b (106521550): transducin-like enhancer protein 4 isoform X1 [K04497]
106535810: transducin-like enhancer protein 4 isoform X1 [K04497]
106535916: transducin-like enhancer protein 1 isoform X1 [K04497]
106536919: protein groucho-2 isoform X1 [K04497]
106511288: histone acetyltransferase p300-like [K04498; EC 2.3.1.48]
106511457: CREB-binding protein-like [K04498; EC 2.3.1.48]
crebbpb (106518707): CREB-binding protein-like [K04498; EC 2.3.1.48]
ep300b (106520639): histone acetyltransferase p300 [K04498; EC 2.3.1.48]
106524470: histone acetyltransferase p300-like [K04498; EC 2.3.1.48]
106532533: CREB-binding protein-like [K04498; EC 2.3.1.48]
ruvbl1 (106518014): ruvB-like 1 [K04499; EC 5.6.2.4]
smad4a (106514439): mothers against decapentaplegic homolog 4-like [K04501]
ccnd1 (106510985): G1/S-specific cyclin-D1 [K04503]
ppardb (106525387): peroxisome proliferator-activated receptor delta [K04504]
psen1 (106532604): presenilin-1-like isoform X1 [K04505; EC 3.4.23.-]
cacybp (106534794): calcyclin binding protein [K04507]
106523855: F-box-like/WD repeat-containing protein TBL1XR1 [K04508]
tbl1x (106524752): F-box-like/WD repeat-containing protein TBL1X [K04508]
106530177: F-box-like/WD repeat-containing protein TBL1XR1 [K04508]
106533108: F-box-like/WD repeat-containing protein TBL1XR1 [K04508]
vangl1 (106519170): vang-like [K04510]
vangl2 (106520764): vang-like [K04510]
106523711: vang-like [K04510]
106530637: vang-like [K04510]
prickle2b (106518529): prickle [K04511]
prickle2a (106523002): prickle [K04511]
prickle1b (106523534): prickle [K04511]
prickle1a (106526263): prickle [K04511]
prickle3 (106527722): prickle [K04511]
106536351: prickle [K04511]
106516923: disheveled-associated activator of morphogenesis 1-like isoform X1 [K04512]
daam2 (106518807): disheveled-associated activator of morphogenesis 2 [K04512]
daam1a (106519962): disheveled-associated activator of morphogenesis 1 [K04512]
106524061: rho-related GTP-binding protein RhoC-like [K04513]
camk2g2 (106515369): calcium/calmodulin-dependent protein kinase type II subunit gamma isoform X1 [K04515; EC 2.7.11.17]
106516639: calcium/calmodulin-dependent protein kinase type II subunit gamma-like isoform X1 [K04515; EC 2.7.11.17]
camk2b1 (106519470): calcium/calmodulin-dependent protein kinase type II delta chain-like [K04515; EC 2.7.11.17]
106523895: calcium/calmodulin-dependent protein kinase type II subunit delta-like [K04515; EC 2.7.11.17]
106524495: calcium/calmodulin-dependent protein kinase type II subunit beta-like [K04515; EC 2.7.11.17]
106530901: calcium/calmodulin-dependent protein kinase type II subunit beta [K04515; EC 2.7.11.17]
camk2d2 (106531119): calcium/calmodulin-dependent protein kinase type II delta 2 chain isoform X1 [K04515; EC 2.7.11.17]
camk2a (106533117): calcium/calmodulin-dependent protein kinase type II subunit alpha [K04515; EC 2.7.11.17]
106536360: calcium/calmodulin-dependent protein kinase type II delta 1 chain-like [K04515; EC 2.7.11.17]
celsr1a (106524850): cadherin EGF LAG seven-pass G-type receptor 1 isoform X1 [K04600]
celsr2 (106516138): LOW QUALITY PROTEIN: cadherin EGF LAG seven-pass G-type receptor 2-like [K04601]
celsr3 (106513087): cadherin EGF LAG seven-pass G-type receptor 3 isoform X1 [K04602]
ror1 (106521641): tyrosine-protein kinase transmembrane receptor ROR1 [K05122; EC 2.7.10.1]
ror2 (106522205): tyrosine-protein kinase transmembrane receptor ROR2 [K05123; EC 2.7.10.1]
ryk (106532919): tyrosine-protein kinase RYK isoform X1 [K05128; EC 2.7.10.1]
plcb4b (106518551): 1-phosphatidylinositol 4,5-bisphosphate phosphodiesterase beta-4 isoform X1 [K05858; EC 3.1.4.11]
plcb1l (106518553): 1-phosphatidylinositol 4,5-bisphosphate phosphodiesterase beta-1 [K05858; EC 3.1.4.11]
plcb2 (106519799): 1-phosphatidylinositol 4,5-bisphosphate phosphodiesterase beta-2 [K05858; EC 3.1.4.11]
plcb3 (106524973): 1-phosphatidylinositol 4,5-bisphosphate phosphodiesterase beta-3 [K05858; EC 3.1.4.11]
plcb1 (106529251): 1-phosphatidylinositol 4,5-bisphosphate phosphodiesterase beta-1-like [K05858; EC 3.1.4.11]
ppp3r1 (106529812): calcineurin subunit B type 1 [K06268]
rac2 (106522484): ras-related C3 botulinum toxin substrate 2 [K07860]
106535622: ras-related C3 botulinum toxin substrate 3 [K07861]
106535925: ras-related C3 botulinum toxin substrate 3-like [K07861]
lgr6 (106524207): leucine-rich repeat-containing G-protein coupled receptor 6 isoform X1 [K08399]
csnk1a1 (106533672): casein kinase I isoform alpha [K08957; EC 2.7.11.1]
csnk1e (106533449): casein kinase I isoform epsilon isoform X1 [K08960; EC 2.7.11.1]
106537235: casein kinase I isoform epsilon-like isoform X1 [K08960; EC 2.7.11.1]
ccnd2 (106514815): G1/S-specific cyclin-D2 isoform X1 [K10151]
ccnd3 (106516142): G1/S-specific cyclin-D3 [K10152]
bambia (106524838): BMP and activin membrane-bound inhibitor [K10162]
sirt1 (106525621): NAD-dependent protein deacetylase sirtuin-1 [K11411; EC 2.3.1.286]
rnf43 (106528051): E3 ubiquitin-protein ligase RNF43 isoform X1 [K15694; EC 2.3.2.27]
znrf3 (106519463): E3 ubiquitin-protein ligase ZNRF3 isoform X1 [K16273; EC 2.3.2.27]
sost (106535778): sclerostin [K16834]
nfatc2a (106532385): nuclear factor of activated T-cells, cytoplasmic 2-like [K17332]
nfatc2 (106533682): nuclear factor of activated T-cells, cytoplasmic 2 [K17332]
nfatc3a (106514987): nuclear factor of activated T-cells, cytoplasmic 3 isoform X1 [K17333]
106523419: nuclear factor of activated T-cells, cytoplasmic 3-like [K17333]
nfatc4 (106520755): nuclear factor of activated T-cells, cytoplasmic 4 [K17334]
rock2a (106518444): rho-associated protein kinase 2 isoform X1 [K17388; EC 2.7.11.39]
106522615: rho-associated protein kinase 2-like [K17388; EC 2.7.11.39]
rspo1 (106524698): R-spondin 1 [K19471]
serpinf1 (106520181): pigment epithelium-derived factor isoform X1 [K19614]
invs (106515106): inversin [K19626]
106516520: protein kinase C beta type-like [K19662; EC 2.7.11.13]
106519663: protein kinase C beta type isoform X1 [K19662; EC 2.7.11.13]
prkcg (106520517): protein kinase C alpha type-like [K19663; EC 2.7.11.13]
notum1b (106521447): palmitoleoyl-protein carboxylesterase NOTUM [K19882; EC 3.1.1.98]
notum2 (106524628): carboxylesterase notum2-like isoform X1 [K19882; EC 3.1.1.98]
notum1a (106533853): palmitoleoyl-protein carboxylesterase notum1a-like [K19882; EC 3.1.1.98]
106519965: ankyrin repeat domain-containing protein 6-like isoform X1 [K21435]
ankrd6b (106535716): ankyrin repeat domain-containing protein 6 [K21435]
ccn4a (106515730): CCN family member 4 [K22471]
rspo4 (106522365): R-spondin 2 [K23097]
rspo2 (106530423): R-spondin 2 [K23097]
rspo3 (106514214): R-spondin-3-like [K23098]
cby1 (106532344): protein chibby homolog 1 [K23402]
ctnnd2a (106517573): catenin delta-2-like [K23491]
106512958: mothers against decapentaplegic homolog 3 [K23605]
smad3b (106521204): mothers against decapentaplegic homolog 3 [K23605]
frzb (106533080): secreted frizzled-related protein 3 [K25481]
apcdd1l (106517660): protein APCDD1 [K25812]
apcdd1 (106525784): protein APCDD1 [K25812]
lzts2a (106534399): leucine zipper putative tumor suppressor 2 [K26471]
lzts2 (106535537): leucine zipper putative tumor suppressor 2 [K26471]
